L-methionine biosynthesis via de novo pathway in Halogranum amylolyticum

Class: Amino-acid biosynthesis. Proteins placed by automatic annotation (unreviewed entries).

Sub-pathway: L-homoserine from L-aspartate
Step 1 of 3: aspartate kinase (EC 2.7.2.4). Genes: SAMN04487948_103462 (A0A1H8R327)
  L-aspartate + ATP = 4-phospho-L-aspartate + ADP [RHEA:23776]

Sub-pathway: O-acetyl-L-homoserine from L-homoserine
Step 1 of 1: homoserine O-acetyltransferase (EC 2.3.1.31). Genes: metXA (SAMN04487948_10683, A0A1H8T8G8)
  L-homoserine + acetyl-CoA = O-acetyl-L-homoserine + CoA [RHEA:13701]

Not placed at a step:
Other members. Genes: SAMN04487948_10319 (A0A1H8QC68), metE (SAMN04487948_104273, A0A1H8RVN2)
